A KEGG organism pathway
Organism: Planktothrix rubescens (Prokaryotes > Bacteria > Cyanobacteriota > Planktothrix)
Genes are placed on KEGG's reference pathway by orthology. The organism may not use every step.

[Reactions]
  Plastoquinol + Oxidized plastocyanin => Plastoquinone + Reduced plastocyanin. Plastoquinol + 2 Oxidized plastocyanin + 2 H+ <=> Plastoquinone + 2 Reduced plastocyanin + 4 H+ (R03817, EC 7.1.1.6). Catalysed by cytochrome b6-f complex iron-sulfur subunit: petC (PCC7821_00266).
  Plastoquinone + H2O => Plastoquinol + Oxygen. 2 H2O + 2 Plastoquinone + 4 hn <=> Oxygen + 2 Plastoquinol (R09503, EC 1.10.3.9). Catalysed by photosystem II P680 reaction center D1 protein: psbA1 (PCC7821_01711), psbA1 (PCC7821_04133); photosystem II P680 reaction center D2 protein: psbD (PCC7821_00318), psbD (PCC7821_02117).
  Reduced plastocyanin + Oxidized ferredoxin => Oxidized plastocyanin + Reduced ferredoxin. Reduced plastocyanin + Oxidized ferredoxin + hn <=> Oxidized plastocyanin + Reduced ferredoxin (R09542, EC 1.97.1.12). Catalysed by photosystem I P700 chlorophyll a apoprotein A1: psaA (PCC7821_04430); photosystem I P700 chlorophyll a apoprotein A2: psaB (PCC7821_04429); photosystem I iron-sulfur center: psaC (PCC7821_03683).

[Other genes on the map]
  psbB (PCC7821_01837): Photosystem II CP47 reaction center protein [K02704]
  psbC (PCC7821_02116): Photosystem II CP43 reaction center protein [K02705]
  psbE (PCC7821_03944): Cytochrome b559 subunit alpha [K02707]
  psbF (PCC7821_03943): Cytochrome b559 subunit beta [K02708]
  psbH (PCC7821_02014): Photosystem II reaction center protein H [K02709]
  psbM (PCC7821_04358): Photosystem II reaction center protein M [K02714]
  psbO (PCC7821_01794): Photosystem II manganese-stabilizing polypeptide [K02716]
  PPL1 (PCC7821_02669): PsbP-like protein 1, chloroplastic [K02717]
  psbT (PCC7821_01836): Photosystem II reaction center protein T [K02718]
  psbU (PCC7821_02892): Photosystem II 12 kDa extrinsic protein [K02719]
  psbV (PCC7821_02905): Cytochrome c-550 [K02720]
  psbX (PCC7821_03139): Photosystem II reaction center X protein [K02722]
  psbY (PCC7821_01866): Photosystem II protein Y [K02723]
  psbZ (PCC7821_00415): Photosystem II reaction center protein Z [K02724]
  psb27 (PCC7821_04395): Photosystem II lipoprotein Psb27 [K08902]
  psb28 (PCC7821_04702): Photosystem II reaction center Psb28 protein [K08903]
  psb28 (PCC7821_02964): Photosystem II reaction center Psb28 protein [K08904]
  psaD (PCC7821_00237): Photosystem I reaction center subunit II [K02692]
  psaE (PCC7821_00092): Photosystem I reaction center subunit IV [K02693]
  psaF (PCC7821_03350): Photosystem I reaction center subunit III [K02694]
  psaI (PCC7821_04626): Photosystem I reaction center subunit VIII [K02696]
  psaJ (PCC7821_03349): Photosystem I reaction center subunit IX [K02697]
  psaK (PCC7821_01791): Photosystem I reaction center subunit PsaK [K02698]
  psaK (PCC7821_02334): Photosystem I reaction center subunit PsaK [K02698]
  psaL (PCC7821_04625): Photosystem I reaction center subunit XI [K02699]
  psaM (PCC7821_00146): Photosystem I reaction center subunit XII [K02700]
  PCC7821_04368: Photosystem I 4,8K protein [K02702]
  petA (PCC7821_00267): Cytochrome f [K02634]
  petB (PCC7821_00919): Cytochrome b6 [K02635]
  petD (PCC7821_00920): Cytochrome b6-f complex subunit 4 [K02637]
  petE (PCC7821_02904): Plastocyanin [K02638]
  petF (PCC7821_00107): Ferredoxin [K02639]
  PCC7821_00108: Ferredoxin-1 [K02639]
  PCC7821_02268: Ferredoxin [K02639]
  FDC2 (PCC7821_03052): Ferredoxin

This pathway is Photosynthesis - Planktothrix rubescens.
KEGG pathway prun00195
Class: Metabolism > Energy metabolism

[Modules complete in this genome]
  F-type ATPase, prokaryotes and chloroplasts (M00157)
  Photosystem II (M00161)
  Photosystem I (M00163)
